guanosine nucleotides degradation III in Saccharina japonica
Subsystem of sjapgem S.japonica carotenoid curated, a genome-scale metabolic model of Saccharina japonica. It holds 4 reactions and 16 genes.

1. 5'-nucleotidase
   GMP + H2O → guanosine + phosphate  (cytosol)
   Genes: (SJ15366) or (SJ18402) or (SJ16098) or (SJ09030) or (SJ18895) or (SJ04587)

2. guanosine phosphorylase
   guanosine + phosphate ⇌ guanine + α-D-ribose-1-phosphate  (cytosol)
   Genes: SJ03195

3. guanine deaminase
   H+ + H2O + guanine → ammonium + xanthine  (cytosol)
   Genes: SJ08613

4. xanthine:NAD+ oxidoreductase
   H2O + xanthine + NAD+ ⇌ urate + NADH + H+  (cytosol)
   Genes: (SJ05660) or (SJ05674) or (SJ05668) or (SJ13098) or (SJ13100) or (SJ05673) or (SJ13095) or (SJ13101)

Genes: SJ08613, SJ15366, SJ18402, SJ16098, SJ09030, SJ18895, SJ04587, SJ03195, SJ05660, SJ05674, SJ05668, SJ13098, SJ13100, SJ05673, SJ13095, SJ13101